Pathway: Glycine, serine and threonine metabolism - Streptomyces platensis
KEGG pathway spla00260
Organism: Streptomyces platensis (Prokaryotes > Bacteria > Actinomycetota > Streptomyces)
Projected from a reference pathway through KEGG orthologs, so not all of it need apply to this organism.
Only part of this genome's gene assignments is listed here.
Class: Metabolism > Amino acid metabolism

[Threonine biosynthesis, aspartate => homoserine => threonine (module M00018, complete in this genome)]
Step 1: L-Aspartate => 4-Phospho-L-aspartate. ATP + L-Aspartate <=> ADP + 4-Phospho-L-aspartate (R00480, EC 2.7.2.4). Catalysed by aspartate kinase: CP981_21080.
Step 2: 4-Phospho-L-aspartate => L-Aspartate 4-semialdehyde. L-Aspartate 4-semialdehyde + Orthophosphate + NADP+ <=> 4-Phospho-L-aspartate + NADPH + H+ (R02291, EC 1.2.1.11). Catalysed by aspartate-semialdehyde dehydrogenase: CP981_13530, CP981_21085.
Step 3: L-Aspartate 4-semialdehyde <=> L-Homoserine. L-Homoserine + NAD+ <=> L-Aspartate 4-semialdehyde + NADH + H+ (R01773, EC 1.1.1.3). Catalysed by homoserine dehydrogenase: CP981_26550. Alternatively: L-Homoserine + NADP+ <=> L-Aspartate 4-semialdehyde + NADPH + H+ (R01775, EC 1.1.1.3). Catalysed by homoserine dehydrogenase: CP981_26550.
Step 4: L-Homoserine => O-Phospho-L-homoserine. ATP + L-Homoserine <=> ADP + O-Phospho-L-homoserine (R01771, EC 2.7.1.39). Catalysed by homoserine kinase: CP981_26560.
Step 5: O-Phospho-L-homoserine => L-Threonine. O-Phospho-L-homoserine + H2O <=> L-Threonine + Orthophosphate (R01466, EC 4.2.3.1). Catalysed by threonine synthase: CP981_23130, CP981_26555.

[Ectoine biosynthesis, aspartate => ectoine (module M00033, complete in this genome)]
Step 1: L-Aspartate => 4-Phospho-L-aspartate. Reaction R00480 (CP981_21080), as in step 1 of module M00018.
Step 2: 4-Phospho-L-aspartate => L-Aspartate 4-semialdehyde. Reaction R02291 (CP981_13530, CP981_21085), as in step 2 of module M00018.
Step 3: L-Aspartate 4-semialdehyde => L-2,4-Diaminobutanoate. L-Glutamate + L-Aspartate 4-semialdehyde <=> 2-Oxoglutarate + L-2,4-Diaminobutanoate (R06977, EC 2.6.1.76). Catalysed by diaminobutyrate-2-oxoglutarate transaminase: ectB (CP981_09350), CP981_28635.
Step 4: L-2,4-Diaminobutanoate => N(gamma)-Acetyldiaminobutyrate. L-2,4-Diaminobutanoate + Acetyl-CoA <=> N(gamma)-Acetyldiaminobutyrate + CoA (R06978, EC 2.3.1.178). Catalysed by L-2,4-diaminobutyric acid acetyltransferase: ectA (CP981_09345).
Step 5: N(gamma)-Acetyldiaminobutyrate => Ectoine. N(gamma)-Acetyldiaminobutyrate <=> H2O + Ectoine (R06979, EC 4.2.1.108). Catalysed by L-ectoine synthase: CP981_09355.

[Betaine biosynthesis, choline => betaine (module M00555, complete in this genome)]
Step 1: Choline => Betaine aldehyde. Choline + Oxygen <=> Betaine aldehyde + Hydrogen peroxide (R01022, EC 1.1.3.17). Catalysed by choline oxidase: CP981_31980.
Step 2: Betaine aldehyde => Betaine. Betaine aldehyde + NAD+ + H2O <=> Betaine + NADH + 2 H+ (R02565, EC 1.2.1.8). Catalysed by betaine-aldehyde dehydrogenase: CP981_23985, CP981_28035, CP981_28070, CP981_31990. Alternatively: Betaine aldehyde + NADP+ + H2O <=> Betaine + NADPH + 2 H+ (R02566, EC 1.2.1.8). Catalysed by betaine-aldehyde dehydrogenase: CP981_23985, CP981_28035, CP981_28070, CP981_31990. Alternatively: Betaine aldehyde + Oxygen + H2O <=> Betaine + Hydrogen peroxide (R08211, EC 1.1.3.17). Catalysed by choline oxidase: CP981_31980.

[Serine biosynthesis, glycerate-3P => serine (module M00020, complete in this genome)]
Step 1: 3-Phospho-D-glycerate <=> 3-Phosphonooxypyruvate. 3-Phospho-D-glycerate + NAD+ <=> 3-Phosphonooxypyruvate + NADH + H+ (R01513, EC 1.1.1.95). Catalysed by D-3-phosphoglycerate dehydrogenase / 2-oxoglutarate reductase: CP981_27430.
Step 2: 3-Phosphonooxypyruvate <=> O-Phospho-L-serine. O-Phospho-L-serine + 2-Oxoglutarate <=> 3-Phosphonooxypyruvate + L-Glutamate (R04173, EC 2.6.1.52). Catalysed by phosphoserine aminotransferase: serC (CP981_23435).
Step 3: O-Phospho-L-serine => L-Serine. O-Phospho-L-serine + H2O <=> L-Serine + Orthophosphate (R00582, EC 3.1.3.3). Catalysed by phosphoserine phosphatase: serB (CP981_09025), CP981_19885.

[Glycine cleavage system (module M00621, complete in this genome)]
Step 1: Glycine + Lipoylprotein <=> [Protein]-S8-aminomethyldihydrolipoyllysine + CO2 (R03425, EC 1.4.4.2). Catalysed by glycine cleavage system P protein (glycine dehydrogenase): gcvP (CP981_04855).
Step 2: [Protein]-S8-aminomethyldihydrolipoyllysine + Tetrahydrofolate <=> Dihydrolipoylprotein + 5,10-Methylenetetrahydrofolate + Ammonia (R04125, EC 2.1.2.10). Catalysed by glycine cleavage system T protein (aminomethyltransferase): gcvT (CP981_27145).
Step 3: Dihydrolipoylprotein => Lipoylprotein. Dihydrolipoylprotein + NAD+ <=> Lipoylprotein + NADH + H+ (R03815, EC 1.8.1.4). Catalysed by dihydrolipoyl dehydrogenase: lpdA (CP981_10795), lpdA (CP981_29865).
Step 4: From the substrate of step 2: Glycine + Tetrahydrofolate => Ammonia + 5,10-Methylenetetrahydrofolate. Glycine + Tetrahydrofolate + NAD+ <=> 5,10-Methylenetetrahydrofolate + Ammonia + CO2 + NADH + H+ (R01221, EC 1.4.1.27). Catalysed by glycine cleavage system P protein (glycine dehydrogenase): gcvP; dihydrolipoyl dehydrogenase: lpdA; glycine cleavage system T protein (aminomethyltransferase): gcvT; glycine cleavage system H protein: gcvH (CP981_27140).

[Cysteine biosynthesis, homocysteine + serine => cysteine (module M00338, complete in this genome)]
Step 1: L-Serine + L-Homocysteine => L-Cystathionine. L-Serine + L-Homocysteine <=> L-Cystathionine + H2O (R01290, EC 4.2.1.22). Catalysed by cystathionine beta-synthase: CP981_15665.
Step 2: L-Cystathionine <=> L-Cysteine. L-Cystathionine + H2O <=> L-Cysteine + Ammonia + 2-Oxobutanoate (R01001, EC 4.4.1.1). Catalysed by cystathionine gamma-lyase: CP981_19910.

[Betaine degradation, bacteria, betaine => pyruvate (module M00975, partly present)]
Step 1: Betaine => N,N-Dimethylglycine. Reaction R13016.
Step 2: N,N-Dimethylglycine => Sarcosine. N,N-Dimethylglycine + Tetrahydrofolate + Oxygen <=> Sarcosine + 5,10-Methylenetetrahydrofolate + Hydrogen peroxide (R01564, EC 1.5.3.10). Catalysed by dimethylglycine oxidase: CP981_03560.
Step 3: Sarcosine => Glycine. Sarcosine + H2O + Oxygen <=> Glycine + Formaldehyde + Hydrogen peroxide (R00610, EC 1.5.3.1). Catalysed by sarcosine oxidase: CP981_03555.
Step 4: Glycine <=> L-Serine. 5,10-Methylenetetrahydrofolate + Glycine + H2O <=> Tetrahydrofolate + L-Serine (R00945, EC 2.1.2.1). Catalysed by glycine hydroxymethyltransferase: CP981_24160, CP981_26600, CP981_27135.
Step 5: L-Serine => Pyruvate. L-Serine <=> Pyruvate + Ammonia (R00220, EC 4.3.1.17, 4.3.1.19). Catalysed by L-serine dehydratase: CP981_27130; threonine dehydratase: CP981_24795.

[Further reactions]
* L-2,4-Diaminobutanoate => 1,3-Diaminopropane. L-2,4-Diaminobutanoate <=> 1,3-Diaminopropane + CO2 (R07650, EC 4.1.1.86). Catalysed by L-2,4-diaminobutyrate decarboxylase: CP981_08905, CP981_09925.
* Ectoine => 5-Hydroxyectoine. Ectoine + 2-Oxoglutarate + Oxygen <=> 5-Hydroxyectoine + Succinate + CO2 (R08050, EC 1.14.11.55). Catalysed by ectoine hydroxylase: thpD (CP981_09360).
* L-Threonine <=> Glycine. L-Threonine <=> Glycine + Acetaldehyde (R00751, EC 4.1.2.48). Catalysed by threonine aldolase: CP981_06035.
* Glycine => Glyoxylate. Glycine + H2O + Oxygen <=> Glyoxylate + Ammonia + Hydrogen peroxide (R00366, EC 1.4.3.3). Catalysed by D-amino-acid oxidase: CP981_32315.
* Glycine <=> L-2-Amino-3-oxobutanoic acid. Acetyl-CoA + Glycine <=> CoA + L-2-Amino-3-oxobutanoic acid (R00371, EC 2.3.1.29). Catalysed by glycine C-acetyltransferase: CP981_03805.
* Aminoacetone => Methylglyoxal. Aminoacetone + H2O + Oxygen <=> Methylglyoxal + Ammonia + Hydrogen peroxide (R02529, EC 1.4.3.21, 1.4.3.4). Catalysed by monoamine oxidase: CP981_34250, CP981_34260, CP981_36970; primary-amine oxidase: CP981_29895.
* Glycine <=> L-Allothreonine. L-Allothreonine <=> Glycine + Acetaldehyde (R06171, EC 4.1.2.48). Catalysed by threonine aldolase: CP981_06035.
* L-Threonine => 2-Oxobutanoate. L-Threonine <=> 2-Oxobutanoate + Ammonia (R00996, EC 4.3.1.19). Catalysed by threonine dehydratase: CP981_24795.
* L-Threonine => L-2-Amino-3-oxobutanoic acid. L-Threonine + NAD+ <=> L-2-Amino-3-oxobutanoic acid + NADH + H+ (R01465, EC 1.1.1.103). Catalysed by threonine 3-dehydrogenase: CP981_03810.
* L-Serine <=> D-Serine (R00589, EC 5.1.1.10). Catalysed by amino-acid racemase: CP981_01050.
* L-Serine => L-Cysteine. L-Serine + Hydrogen sulfide <=> L-Cysteine + H2O (R00891, EC 4.2.1.22). Catalysed by cystathionine beta-synthase: CP981_15665.
* L-Serine => Phosphatidylserine. CDP-diacylglycerol + L-Serine <=> CMP + Phosphatidylserine (R01800, EC 2.7.8.8). Catalysed by CDP-diacylglycerol---serine O-phosphatidyltransferase: pssA (CP981_31630).
* L-Serine => L-Tryptophan. L-Serine + Indoleglycerol phosphate <=> L-Tryptophan + D-Glyceraldehyde 3-phosphate + H2O (R02722, EC 4.2.1.20). Catalysed by tryptophan synthase alpha chain: CP981_10065; tryptophan synthase beta chain: trpB (CP981_10070).
* D-Glycerate => 2-Phospho-D-glycerate. D-Glycerate + ATP <=> 2-Phospho-D-glycerate + ADP (R08572, EC 2.7.1.165). Catalysed by glycerate 2-kinase: CP981_31625.
* 2-Phospho-D-glycerate <=> 3-Phospho-D-glycerate (R01518, EC 5.4.2.11). Catalysed by 2,3-bisphosphoglycerate-dependent phosphoglycerate mutase: CP981_22870; 2,3-bisphosphoglycerate-dependent phosphoglycerate mutase: CP981_06745.

[Modules complete in this genome]
* Serine biosynthesis, glycerate-3P => serine (M00020)
* Ectoine biosynthesis, aspartate => ectoine (M00033)
* Cysteine biosynthesis, homocysteine + serine => cysteine (M00338)
* Threonine biosynthesis, aspartate => homoserine => threonine (M00018)
* Betaine biosynthesis, choline => betaine (M00555)
* Glycine cleavage system (M00621)
